One subsystem of phaeogem Aureococcus anophagefferens, a genome-scale metabolic model of Aureococcus anophagefferens: 4 reactions and 24 genes.

1. cysteine-S-conjugate beta-lyase
   L-selenocystathionine + H2O => seleno-L-homocysteine + pyruvate + ammonium  (cytosol)
   Genes: (EGB12056) or (EGB12821) or (EGB05402) or (EGB07567) or (EGB04377)

2. RXN-12730
   seleno-L-homocysteine + 5-methyltetrahydropteroyl tri-L-glutamate => L-selenomethionine + tetrahydropteroyl tri-L-glutamate  (cytosol)
   Genes: EGB08910

3. serine O-acetyltransferase
   L-serine + acetyl-CoA => O-acetyl-L-serine + coenzyme A  (cytosol)
   Genes: (EGB01905) or (EGB12658) or (EGB11644) or (EGB07269) or (EGB09144) or (EGB07740) or (EGB11312)

4. O3-Acetyl-L-serine acetate-lyase (adding hydrogen sulfide)
   O-acetyl-L-serine + hydrogen selenide => L-selenocysteine + acetate + H+  (cytosol)
   Genes: (EGB05962) or (EGB12174) or (EGB02843 and EGB04837) or (EGB07883 and EGB02891) or (EGB03892) or (EGB09663) or (EGB05605) or (EGB07193) or (EGB11874)

Genes: EGB05962, EGB12174, EGB02843, EGB04837, EGB07883, EGB02891, EGB03892, EGB09663, EGB05605, EGB07193, EGB11874, EGB12056, EGB12821, EGB05402, EGB07567, EGB04377, EGB08910, EGB01905, EGB12658, EGB11644, EGB07269, EGB09144, EGB07740, EGB11312

Subsystem: seleno-amino acid biosynthesis (plants)